Pathway: Lysine degradation - Fulvitalea axinellae
KEGG pathway fax00310
Organism: Fulvitalea axinellae (Prokaryotes > Bacteria > Bacteroidota > Fulvitalea)
The steps and any description are KEGG's general ones. This genome's genes are matched to them by orthology.
Class: Metabolism > Amino acid metabolism

[Reactions]
- 5-Oxopentanoate <=> Glutarate. 5-Oxopentanoate + NAD+ + H2O <=> Glutarate + NADH + H+ (R02401, EC 1.2.1.20). Catalysed by succinate-semialdehyde dehydrogenase / glutarate-semialdehyde dehydrogenase: FUAX_51210.
- (S)-2-Hydroxyglutarate => 2-Oxoglutarate. (S)-2-Hydroxyglutarate + Quinone <=> 2-Oxoglutarate + Hydroquinone (R12217, EC 1.1.5.13). Catalysed by (S)-2-hydroxyglutarate dehydrogenase: FUAX_17190.
- Crotonoyl-CoA => (S)-3-Hydroxybutanoyl-CoA. (S)-3-Hydroxybutanoyl-CoA <=> Crotonoyl-CoA + H2O (R03026, EC 4.2.1.17). Catalysed by 3-hydroxyacyl-CoA dehydrogenase / enoyl-CoA hydratase / 3-hydroxybutyryl-CoA epimerase: fadJ (FUAX_21040).
- (S)-3-Hydroxybutanoyl-CoA <=> Acetoacetyl-CoA. (S)-3-Hydroxybutanoyl-CoA + NAD+ <=> Acetoacetyl-CoA + NADH + H+ (R01975, EC 1.1.1.35). Catalysed by 3-hydroxyacyl-CoA dehydrogenase / enoyl-CoA hydratase / 3-hydroxybutyryl-CoA epimerase: fadJ.
- Acetoacetyl-CoA => Acetyl-CoA. 2 Acetyl-CoA <=> CoA + Acetoacetyl-CoA (R00238, EC 2.3.1.9). Catalysed by acetyl-CoA C-acetyltransferase: FUAX_13690.
- L-2-Aminoadipate 6-semialdehyde <=> L-2-Aminoadipate (R13037). Catalysed by L-aminoadipate-semialdehyde dehydrogenase: pcd (FUAX_08780).
- [Dihydrolipoyllysine-residue succinyltransferase] S-glutaryldihydrolipoyllysine => Glutaryl-CoA. Glutaryl-CoA + Enzyme N6-(dihydrolipoyl)lysine <=> CoA + [Dihydrolipoyllysine-residue succinyltransferase] S-glutaryldihydrolipoyllysine (R02571, EC 2.3.1.61). Catalysed by 2-oxoglutarate dehydrogenase E2 component (dihydrolipoamide succinyltransferase): sucB (FUAX_36190), bfmBB (FUAX_37080).
- Enzyme N6-(dihydrolipoyl)lysine => Enzyme N6-(lipoyl)lysine. Enzyme N6-(dihydrolipoyl)lysine + NAD+ <=> Enzyme N6-(lipoyl)lysine + NADH + H+ (R07618, EC 1.8.1.4). Catalysed by dihydrolipoyl dehydrogenase: lpdA2 (FUAX_31170), lpdA1 (FUAX_36210).
- L-Lysine <=> (3S)-3,6-Diaminohexanoate (R00461, EC 5.4.3.2). Catalysed by lysine 2,3-aminomutase: FUAX_54290.
